# Vitamin B6 metabolism - Ectopseudomonas composti ODT-54
KEGG pathway ecop00750
Organism: Ectopseudomonas composti ODT-54
Projected from a reference pathway through KEGG orthologs, so not all of it need apply to this organism.
Only part of this genome's gene assignments is listed here.
Class: Metabolism > Metabolism of cofactors and vitamins

Pyridoxal phosphate biosynthesis, erythrose-4P => pyridoxal-P (module M00124, partly present):
1. D-Erythrose 4-phosphate <=> 4-Phospho-D-erythronate. D-Erythrose 4-phosphate + NAD+ + H2O <=> 4-Phospho-D-erythronate + NADH + H+ (R01825, EC 1.2.1.72). Catalysed by D-erythrose 4-phosphate dehydrogenase: epd (L0Y47_02395).
2. 4-Phospho-D-erythronate <=> 2-Oxo-3-hydroxy-4-phosphobutanoate. Reaction R04210.
3. 2-Oxo-3-hydroxy-4-phosphobutanoate <=> O-Phospho-4-hydroxy-L-threonine. O-Phospho-4-hydroxy-L-threonine + 2-Oxoglutarate <=> 2-Oxo-3-hydroxy-4-phosphobutanoate + L-Glutamate (R05085, EC 2.6.1.52). Catalysed by phosphoserine aminotransferase: serC (L0Y47_10075).
4. O-Phospho-4-hydroxy-L-threonine => 2-Amino-3-oxo-4-phosphonooxybutyrate. O-Phospho-4-hydroxy-L-threonine + NAD+ <=> 2-Amino-3-oxo-4-phosphonooxybutyrate + NADH + H+ (R05681, EC 1.1.1.262). Catalysed by 4-hydroxythreonine-4-phosphate dehydrogenase: pdxA (L0Y47_22715).
5. 2-Amino-3-oxo-4-phosphonooxybutyrate => 3-Amino-2-oxopropyl phosphate. 2-Amino-3-oxo-4-phosphonooxybutyrate <=> 3-Amino-2-oxopropyl phosphate + CO2 (R07406, EC 1.1.1.262). Catalysed by 4-hydroxythreonine-4-phosphate dehydrogenase: pdxA.
6. 3-Amino-2-oxopropyl phosphate => Pyridoxine phosphate. Reaction R05838.
7. Pyridoxine phosphate => Pyridoxal phosphate. Reaction R00278.
